Organism: Strix nigrolineata. Proteins placed by automatic annotation (unreviewed entries).

Member: prostaglandin-E synthase (EC 5.3.99.3). Genes: Ptges2 (CICNIG_R09394, A0A7K8V0H3)
  prostaglandin H2 = prostaglandin E2 [RHEA:12893]
  prostaglandin H2 = (12S)-hydroxy-(5Z,8E,10E)-heptadecatrienoate + malonaldehyde [RHEA:48644]
Member. Genes: Ptgs2 (CICNIG_R11116, A0A7K8VIP3)
  (9Z,12Z)-octadecadienoate + AH2 + O2 = (13S)-hydroxy-(9Z,11E)-octadecadienoate + A + H2O [RHEA:75451]
  (9Z,12Z)-octadecadienoate + AH2 + O2 = (13R)-hydroxy-(9Z,11E)-octadecadienoate + A + H2O [RHEA:75455]
  (9Z,12Z)-octadecadienoate + AH2 + O2 = (9R)-hydroxy-(10E,12Z)-octadecadienoate + A + H2O [RHEA:75447]
  (9Z,12Z)-octadecadienoate + AH2 + O2 = (9S)-hydroxy-(10E,12Z)-octadecadienoate + A + H2O [RHEA:75459]
Member. Genes: Ptgs1 (CICNIG_R00230, A0A7K8V3D6)
  (9Z,12Z)-octadecadienoate + AH2 + O2 = (9S)-hydroxy-(10E,12Z)-octadecadienoate + A + H2O [RHEA:75459]
  (9Z,12Z)-octadecadienoate + AH2 + O2 = (9R)-hydroxy-(10E,12Z)-octadecadienoate + A + H2O [RHEA:75447]
  (9Z,12Z)-octadecadienoate + AH2 + O2 = (13S)-hydroxy-(9Z,11E)-octadecadienoate + A + H2O [RHEA:75451]
  (9Z,12Z)-octadecadienoate + AH2 + O2 = (13R)-hydroxy-(9Z,11E)-octadecadienoate + A + H2O [RHEA:75455]

Pathway: prostaglandin biosynthesis (lipid metabolism) in Strix nigrolineata.
